Sterol Biosynthesis in Borrelia anserina Es
Subsystem of EMBL GEMs Borrelia anserina Es, a genome-scale metabolic model of Borrelia anserina Es. It holds 6 reactions and 2 genes.
The model file names no subsystems; reactions are grouped by the subsystem or pathway that their identifiers have in BiGG, VMH, KEGG or MetaCyc, so a group may be only a fragment of its pathway.

1. Mevalonate kinase  atp, EC 2.7.1.36
   ATP + R Mevalonate => ADP + H+ + R 5 Phosphomevalonate  (cytosol)
   Genes: WP_025419842.1

2. Phosphomevalonate kinase, EC 2.7.4.2
   ATP + R 5 Phosphomevalonate => ADP + R 5 Diphosphomevalonate  (cytosol)

3. Diphosphomevalonate decarboxylase, EC 4.1.1.33
   ATP + R 5 Diphosphomevalonate => ADP + CO2 + Isopentenyl diphosphate + Phosphate  (cytosol)
   Genes: WP_025419840.1

4. Mevalonate kinase  ctp, EC 2.7.1.36
   CTP + R Mevalonate => CDP + H+ + R 5 Phosphomevalonate  (cytosol)
   Genes: WP_025419842.1

5. Mevalonate kinase  gtp, EC 2.7.1.36
   GTP + R Mevalonate => GDP + H+ + R 5 Phosphomevalonate  (cytosol)
   Genes: WP_025419842.1

6. Mevalonate kinase  utp, EC 2.7.1.36
   UTP + R Mevalonate => H+ + UDP + R 5 Phosphomevalonate  (cytosol)
   Genes: WP_025419842.1

Genes: WP_025419840.1, WP_025419842.1